Pathway: Biosynthesis of unsaturated fatty acids - Corynebacterium endometrii
KEGG pathway cee01040
Organism: Corynebacterium endometrii (Prokaryotes > Bacteria > Actinomycetota > Corynebacterium)
Projected from a reference pathway through KEGG orthologs, so not all of it need apply to this organism.
Class: Metabolism > Lipid metabolism

[Reactions]
  (6Z,9Z,12Z,15Z,18Z,21Z)-Tetracosahexaenoyl-CoA => (2E,6Z,9Z,12Z,15Z,18Z,21Z)-Tetracosaheptaenoyl-CoA. (6Z,9Z,12Z,15Z,18Z,21Z)-Tetracosahexaenoyl-CoA + Oxygen <=> (2E,6Z,9Z,12Z,15Z,18Z,21Z)-Tetracosaheptaenoyl-CoA + Hydrogen peroxide (R07934, EC 1.3.3.6). Catalysed by acyl-CoA oxidase: acrC (CENDO_03170).
  (6Z,9Z,12Z,15Z,18Z)-Tetracosapentaenoyl-CoA => (2E,6Z,9Z,12Z,15Z,18Z)-Tetracosahexaenoyl-CoA. (6Z,9Z,12Z,15Z,18Z)-Tetracosapentaenoyl-CoA + Oxygen <=> (2E,6Z,9Z,12Z,15Z,18Z)-Tetracosahexaenoyl-CoA + Hydrogen peroxide (R07950, EC 1.3.3.6). Catalysed by acyl-CoA oxidase: acrC.
  Palmitoyl-CoA => Hexadecanoic acid. Palmitoyl-CoA + H2O <=> CoA + Hexadecanoic acid (R01274, EC 3.1.2.20). Catalysed by acyl-CoA thioesterase II: tesB (CENDO_06380).
